One subsystem of AGORA2 Klebsiella aerogenes CAV1320, a genome-scale metabolic model of Klebsiella aerogenes CAV1320, version 2.01: 8 reactions and 9 genes.
Reactions are grouped by the subsystem they have in other AGORA2 strains.

reaction | equation | compartment | EC | gene rule | PMID
N-acetylglutamate synthase | Acetyl-CoA + L-glutamate => N-acetyl-L-glutamate(2-) + CoA + H+ | cytoplasm | 2.3.1.1 | Klebsiella_aerogenes_CAV1320__.RAST.CDS.4110 | -
Acetylornithine deacetylase, reversible | N(2)-acetyl-L-ornithine + H2O <=> Acetate + Ornithine | cytoplasm | 3.5.1.14, 3.5.1.16 | Klebsiella_aerogenes_CAV1320__.RAST.CDS.2962 or Klebsiella_aerogenes_CAV1320__.RAST.CDS.3880 | -
ornithine carbamoyltransferase | Carbamoyl phosphate + Ornithine <=> L-citrulline + H+ + phosphate | cytoplasm | 2.1.3.3 | Klebsiella_aerogenes_CAV1320__.RAST.CDS.2669 | -
Ornithine Decarboxylase | H+ + Ornithine => CO2 + Putrescine | cytoplasm | 4.1.1.17 | Klebsiella_aerogenes_CAV1320__.RAST.CDS.3910 or Klebsiella_aerogenes_CAV1320__.RAST.CDS.4030 | -
Spermidine Synthase | S-Adenosylmethioninamine + Putrescine => 5-Methylthioadenosine + H+ + Spermidine | cytoplasm | 2.5.1.16 | Klebsiella_aerogenes_CAV1320__.RAST.CDS.2313 | -
N-acetyl-g-glutamyl-phosphate reductase | 2-acetamido-5-oxopentanoate + NADP+ + phosphate <=> N-acetyl-L-gamma-glutamyl phosphate(3-) + H+ + NADPH | cytoplasm | 1.2.1.38 | Klebsiella_aerogenes_CAV1320__.RAST.CDS.2961 | -
Arginase | L-arginine + H2O => Ornithine + Urea | cytoplasm | 3.5.3.1 | Klebsiella_aerogenes_CAV1320__.RAST.CDS.622 | -
L-Glutamate 5-Semialdehyde Dehydratase (Spontaneous) | L-Glutamate 5-semialdehyde => 1-Pyrroline-5-carboxylate + H2O + H+ | cytoplasm | - | - | -

Genes: Klebsiella_aerogenes_CAV1320__.RAST.CDS.4110, Klebsiella_aerogenes_CAV1320__.RAST.CDS.2962, Klebsiella_aerogenes_CAV1320__.RAST.CDS.3880, Klebsiella_aerogenes_CAV1320__.RAST.CDS.2961, Klebsiella_aerogenes_CAV1320__.RAST.CDS.622, Klebsiella_aerogenes_CAV1320__.RAST.CDS.2669, Klebsiella_aerogenes_CAV1320__.RAST.CDS.3910, Klebsiella_aerogenes_CAV1320__.RAST.CDS.4030, Klebsiella_aerogenes_CAV1320__.RAST.CDS.2313

Subsystem: Urea cycle